Organism: Streptomyces resistomycificus. Proteins placed by automatic annotation (unreviewed entries).

Sub-pathway: D-fructose 6-phosphate from N-acetylneuraminate
Step 5 of 5: glucosamine-6-phosphate deaminase (EC 3.5.99.6). Genes: nagB (ADK37_10390, A0A0L8LJ96)
  alpha-D-glucosamine 6-phosphate + H2O = beta-D-fructose 6-phosphate + NH4(+) [RHEA:12172]

Pathway: N-acetylneuraminate degradation (amino-sugar metabolism) in Streptomyces resistomycificus.
